A KEGG organism pathway
Organism: Haloferax volcanii SVX82 (Prokaryotes > Archaea > Methanobacteriota > Haloferax)
Genes are placed on KEGG's reference pathway by orthology. The organism may not use every step.

Reaction sequence 1
1. Propanoyl-CoA => (S)-Methylmalonyl-CoA. ATP + Propanoyl-CoA + HCO3- <=> ADP + Orthophosphate + (S)-Methylmalonyl-CoA (R01859, EC 6.4.1.3). Catalysed by acetyl-CoA/propionyl-CoA/long-chain acyl-CoA carboxylase, biotin carboxylase, biotin carboxyl carrier protein: pcca (SVXHx_2116); acetyl-CoA/propionyl-CoA carboxylase carboxyl transferase subunit: pccb (SVXHx_2131); acetyl-CoA/propionyl-CoA carboxylase, PccX subunit: pccx (SVXHx_2130).
2. (S)-Methylmalonyl-CoA <=> (R)-Methylmalonyl-CoA. (R)-Methylmalonyl-CoA <=> (S)-Methylmalonyl-CoA (R02765, EC 5.1.99.1). Catalysed by methylmalonyl-CoA/ethylmalonyl-CoA epimerase: mce (SVXHx_1342), gloa2 (SVXHx_4113).
3. (R)-Methylmalonyl-CoA <=> Succinyl-CoA (R00833, EC 5.4.99.2). Catalysed by methylmalonyl-CoA mutase, N-terminal domain: mcma2 (SVXHx_0848), mmca1 (SVXHx_1346); methylmalonyl-CoA mutase, C-terminal domain: mcma (SVXHx_0789).

Further reactions
- L-Leucine <=> 4-Methyl-2-oxopentanoate. L-Leucine + 2-Oxoglutarate <=> 4-Methyl-2-oxopentanoate + L-Glutamate (R01090, EC 2.6.1.42). Catalysed by branched-chain amino acid aminotransferase: ilve (SVXHx_0310), ilve2 (SVXHx_0668).
- Enzyme N6-(dihydrolipoyl)lysine => Enzyme N6-(lipoyl)lysine. Enzyme N6-(dihydrolipoyl)lysine + NAD+ <=> Enzyme N6-(lipoyl)lysine + NADH + H+ (R07618, EC 1.8.1.4). Catalysed by dihydrolipoyl dehydrogenase: pdhd (SVXHx_2880).
- (S)-3-Hydroxy-3-methylglutaryl-CoA => Acetoacetate. (S)-3-Hydroxy-3-methylglutaryl-CoA <=> Acetyl-CoA + Acetoacetate (R01360, EC 4.1.3.4). Catalysed by hydroxymethylglutaryl-CoA lyase: hmgl (SVXHx_4062).
- 2-Methylacetoacetyl-CoA => Propanoyl-CoA + Acetyl-CoA. Propanoyl-CoA + Acetyl-CoA <=> CoA + 2-Methylacetoacetyl-CoA (R00927, EC 2.3.1.16). Catalysed by acetyl-CoA acyltransferase: fada (SVXHx_2705).
- Acetyl-CoA <=> Acetoacetyl-CoA. 2 Acetyl-CoA <=> CoA + Acetoacetyl-CoA (R00238, EC 2.3.1.16, 2.3.1.9). Catalysed by acetyl-CoA C-acetyltransferase: atob (SVXHx_0794), atob2 (SVXHx_0979), acab (SVXHx_4109); acetyl-CoA acyltransferase: fada.
- Acetyl-CoA + Acetoacetyl-CoA => (S)-3-Hydroxy-3-methylglutaryl-CoA. (S)-3-Hydroxy-3-methylglutaryl-CoA + CoA <=> Acetyl-CoA + H2O + Acetoacetyl-CoA (R01978, EC 2.3.3.10). Catalysed by hydroxymethylglutaryl-CoA synthase: pksg (SVXHx_2186).
- (S)-Methylmalonate semialdehyde => Methylmalonate. (S)-Methylmalonate semialdehyde + NAD+ + H2O <=> Methylmalonate + NADH + H+ (R03869, EC 1.2.1.3). Catalysed by aldehyde dehydrogenase (NAD+): aldh (SVXHx_1140), aldh (SVXHx_3482).
- L-Valine <=> 3-Methyl-2-oxobutanoic acid. L-Valine + 2-Oxoglutarate <=> 3-Methyl-2-oxobutanoic acid + L-Glutamate (R01214, EC 2.6.1.42). Catalysed by branched-chain amino acid aminotransferase: ilve, ilve2.
- L-Isoleucine <=> (S)-3-Methyl-2-oxopentanoic acid. L-Isoleucine + 2-Oxoglutarate <=> (S)-3-Methyl-2-oxopentanoic acid + L-Glutamate (R02199, EC 2.6.1.42). Catalysed by branched-chain amino acid aminotransferase: ilve, ilve2.
- L-3-Aminoisobutanoate <=> (S)-Methylmalonate semialdehyde. L-3-Aminoisobutanoate + 2-Oxoglutarate <=> (S)-Methylmalonate semialdehyde + L-Glutamate (R04188, EC 2.6.1.22). Catalysed by 4-aminobutyrate aminotransferase / (S)-3-amino-2-methylpropionate transaminase / 5-aminovalerate transaminase: gabt (SVXHx_3403).

Name of this pathway: Valine, leucine and isoleucine degradation - Haloferax volcanii SVX82
KEGG pathway hln00280
Class: Metabolism > Amino acid metabolism

Modules complete in this genome
- Propanoyl-CoA metabolism, propanoyl-CoA => succinyl-CoA (M00741)
